Urate degradation in Pelagimonas varians

Class: Purine metabolism. Proteins placed by automatic annotation (unreviewed entries).

Other members. Genes: uao (PEV8663_02770, A0A238KMV3)
